DSG4
Organism: Pan troglodytes

Ligands in cell-cell communication lists:
1. DSC1: listed by ConnectomeDB2025; inferred from the human pair; PMID 27298358
2. DSC2: listed by ConnectomeDB2025; inferred from the human pair; PMID 27298358
3. DSC3: listed by ConnectomeDB2025; inferred from the human pair; PMID 27298358